# Cell cycle organisation > cytokinesis > phragmoplast microtubule organization > Kinesin-12-regulating protein kinase (TIO)

Organism: Chenopodium quinoa
Source: MapMan bin assignment (PLAZA 5.0)

Genes assigned to this bin (5):
- AUR62008741
- AUR62019393
- LOC110690655 (serine/threonine-protein kinase TIO-like)
- LOC110728691 (serine/threonine-protein kinase TIO-like)
- LOC110732786 (serine/threonine-protein kinase TIO-like)

Identifier: 13.4.3.2
Parent bin: Cell cycle organisation > cytokinesis > phragmoplast microtubule organization
